Organism: Talaromyces rugulosus. Proteins placed by automatic annotation (unreviewed entries).

Sub-pathway: (S)-dihydroorotate from bicarbonate
Step 2 of 3: aspartate carbamoyltransferase (EC 2.1.3.2); carbamoyl-phosphate synthase (glutamine-hydrolyzing) (EC 6.3.5.5); carbamoyl-phosphate synthase (ammonia) (EC 6.3.4.16); glutaminase (EC 3.5.1.2). Genes: TRUGW13939_00157 (A0A7H8QGM3)
  carbamoyl phosphate + L-aspartate = N-carbamoyl-L-aspartate + phosphate + H(+) [RHEA:20013]
  hydrogencarbonate + L-glutamine + 2 ATP + H2O = carbamoyl phosphate + L-glutamate + 2 ADP + phosphate + 2 H(+) [RHEA:18633]
  hydrogencarbonate + NH4(+) + 2 ATP = carbamoyl phosphate + 2 ADP + phosphate + 2 H(+) [RHEA:18029]
  L-glutamine + H2O = L-glutamate + NH4(+) [RHEA:15889]

Sub-pathway: orotate from (S)-dihydroorotate (quinone route)
Step 1 of 1: dihydroorotate dehydrogenase (quinone) (EC 1.3.5.2). Genes: TRUGW13939_07776 (A0A7H8R2M1)
  (S)-dihydroorotate + a quinone = orotate + a quinol [RHEA:30187]

Sub-pathway: UMP from orotate
Step 1 of 2: orotate phosphoribosyltransferase (EC 2.4.2.10). Genes: TRUGW13939_07743 (A0A7H8R3N1)
  orotidine 5'-phosphate + diphosphate = orotate + 5-phospho-alpha-D-ribose 1-diphosphate [RHEA:10380]
Step 2 of 2: orotidine-5'-phosphate decarboxylase (EC 4.1.1.23). Genes: TRUGW13939_06217 (A0A7H8QZA7)
  orotidine 5'-phosphate + H(+) = UMP + CO2 [RHEA:11596]

Not placed at a step:
Other members. Genes: TRUGW13939_07746 (A0A7H8R4I9)

Pathway: UMP biosynthesis via de novo pathway (pyrimidine metabolism) in Talaromyces rugulosus.
